L-lysine biosynthesis via DAP pathway in Chitinophaga oryziterrae

Class: Amino-acid biosynthesis. Proteins placed by automatic annotation (unreviewed entries).

Sub-pathway: (S)-tetrahydrodipicolinate from L-aspartate
Step 1 of 4: aspartate kinase (EC 2.7.2.4). Genes: GO495_02125 (A0A6N8J2E6), GO495_24750 (A0A6N8JF62)
  L-aspartate + ATP = 4-phospho-L-aspartate + ADP [RHEA:23776]
Step 1 of 4: aspartate kinase (EC 2.7.2.4); homoserine dehydrogenase (EC 1.1.1.3). Genes: thrA (GO495_24900, A0A6N8JF93)
  L-aspartate + ATP = 4-phospho-L-aspartate + ADP [RHEA:23776]
  L-homoserine + NAD(+) = L-aspartate 4-semialdehyde + NADH + H(+) [RHEA:15757]
  L-homoserine + NADP(+) = L-aspartate 4-semialdehyde + NADPH + H(+) [RHEA:15761]
Step 2 of 4: aspartate-semialdehyde dehydrogenase (EC 1.2.1.11). Genes: asd (GO495_18615, A0A6N8JER2)
  L-aspartate 4-semialdehyde + phosphate + NADP(+) = 4-phospho-L-aspartate + NADPH + H(+) [RHEA:24284]
Step 3 of 4: 4-hydroxy-tetrahydrodipicolinate synthase (EC 4.3.3.7). Genes: dapA (GO495_03195, A0A6N8J5U1)
  L-aspartate 4-semialdehyde + pyruvate = (2S,4S)-4-hydroxy-2,3,4,5-tetrahydrodipicolinate + H2O + H(+) [RHEA:34171]

Sub-pathway: DL-2,6-diaminopimelate from LL-2,6-diaminopimelate
Step 1 of 1: diaminopimelate epimerase (EC 5.1.1.7). Genes: dapF (GO495_16370, A0A6N8JD23)
  (2S,6S)-2,6-diaminopimelate = meso-2,6-diaminopimelate [RHEA:15393]

Sub-pathway: L-lysine from DL-2,6-diaminopimelate
Step 1 of 1: diaminopimelate decarboxylase (EC 4.1.1.20). Genes: lysA (GO495_23020, A0A6N8JE36)
  meso-2,6-diaminopimelate + H(+) = L-lysine + CO2 [RHEA:15101]
